Organism: Globisporangium ultimum DAOM BR144. Proteins placed by automatic annotation (unreviewed entries).

Other members. Genes: PYU1_G010290 (K3WZB1)

Pathway: FMN biosynthesis (cofactor biosynthesis) in Globisporangium ultimum DAOM BR144.
